MapMan bin: Cell wall organisation > cutin and suberin > cutin polyester biosynthesis
Species: Aegilops tauschii
Database: MapMan bin assignment (PLAZA 5.0)
Identifier: 21.9.5
Parent bin: Cell wall organisation > cutin and suberin
Child terms with annotated genes: Cell wall organisation > cutin and suberin > cutin polyester biosynthesis > lysophospholipase (BDG) (4); Cell wall organisation > cutin and suberin > cutin polyester biosynthesis > cutin synthase (CD) (6); Cell wall organisation > cutin and suberin > cutin polyester biosynthesis > cutin synthase (DCR) (1)

Cell wall organisation > cutin and suberin > cutin polyester biosynthesis > lysophospholipase (BDG) (4):
AET2Gv20201000, AET2Gv20176600, AET7Gv20164500, AET1Gv20486100

Cell wall organisation > cutin and suberin > cutin polyester biosynthesis > cutin synthase (CD) (6):
AET2Gv20813600, AET5Gv20568700, AET1Gv20372700, AET6Gv20592600, AET6Gv20944900, AET2Gv20073600

Cell wall organisation > cutin and suberin > cutin polyester biosynthesis > cutin synthase (DCR) (1):
AET1Gv20818100
